Organism: Mus musculus (translated from human by orthology)
Evidence: text mining, prediction, high-throughput screens or automatic expansion of pathway diagrams; not curated as such by hand

Text-mined or predicted regulation:
1. Transcription factors without a cited paper, each regulates transcription of [this gene product]: Arid2 [ReMap, DoRothEA confidence D]; Cebpa, Ctcf, E2f4, Egr1, Esr1, Mitf [PAZAR, DoRothEA confidence D]; Fos [HOCOMOCO, PAZAR, DoRothEA confidence C]; Hnf4a [ENCODE-proximal, PAZAR, DoRothEA confidence D]; Hnf4g, Rxra, Suz12 [ENCODE-proximal]

Target: Lbx2
Identifier: Q9WUN8
Protein name: Transcription factor LBX2